Vitamin B12 metabolism in Neisseria mucosa C102
Subsystem of AGORA2 Neisseria mucosa C102, a genome-scale metabolic model of Neisseria mucosa C102, version 2.01. It holds 11 reactions and 6 genes.
Reactions are grouped by the subsystem they have in other AGORA2 strains.

1. Cobinamide adenyltransferase (CBIAT), EC 2.5.1.17
   ATP + Cobinamide + H+ ⇌ Adenosyl cobinamide + triphosphate(5-)  (cytoplasm)
   Genes: HMPREF0604_RS05410
   MetaNetX MNXR81868

2. Adenosyl cobinamide kinase (ADOCBIK), EC 2.7.1.156
   Adenosyl cobinamide + ATP → Adenosyl cobinamide phosphate + ADP + H+  (cytoplasm)
   MetaNetX MNXR81559

3. Adenosyl cobinamide phosphate guanyltransferase (ACBIPGT), EC 2.7.1.156
   Adenosyl cobinamide phosphate + GTP + H+ → Adenosine-GDP-cobinamide + Diphosphate  (cytoplasm)
   MetaNetX MNXR356

4. Adenosylcobalamin 5-phosphate synthase (ADOCBLS), EC 3.1.3.73
   Adenosine-GDP-cobinamide + N1-(alpha-D-ribosyl)-5,6-dimethylbenzimidazole → Adenosylcobalamin + GMP + H+  (cytoplasm)
   MetaNetX MNXR81563

5. Oxygen Independent coproporphyrinogen-III oxidase (CPPPGO2), EC 1.3.99.22
   2 S-Adenosyl-L-methionine + Coproporphyrinogen III → 2 CO2 + 2 5-Deoxyadenosine + 2 L-methionine + Protoporphyrinogen IX  (cytoplasm)
   Genes: HMPREF0604_RS08240
   MetaNetX MNXR1273

6. cob(I)yrinic acid a,c-diamide adenosyltransferase (CYRDAAT), EC 2.5.1.17
   ATP + Cob(I)yrinate a,c diamide + H+ → Adenosyl cobyrinate diamide + triphosphate(5-)  (cytoplasm)
   Genes: 435832.3.1145_29.peg
   MetaNetX MNXR82082

7. alpha-ribazole 5-phosphate phosphatase (RZ5PP), EC 3.1.3.-
   N1-(5-Phospho-alpha-D-ribosyl)-5,6-dimethylbenzimidazole + H2O → phosphate + N1-(alpha-D-ribosyl)-5,6-dimethylbenzimidazole  (cytoplasm)
   MetaNetX MNXR4671

8. S adenosyl L methionine uroporphyrinogen III C methyltransferase (UPP3MT3)
   S-Adenosyl-L-methionine + Uroporphyrinogen III ⇌ S-Adenosyl-L-homocysteine + H+ + Precorrin 1  (cytoplasm)
   Genes: HMPREF0604_RS02545
   MetaNetX MNXR5475

9. S adenosyl L methionine precorrin 1 C methyltransferase (P1CM)
   S-Adenosyl-L-methionine + Precorrin 1 ⇌ S-Adenosyl-L-homocysteine + dihydrosirohydrochlorin  (cytoplasm)
   Genes: HMPREF0604_RS02545
   MetaNetX MNXR6043

10. sirohydrochlorin dehydrogenase (NAD) (SHCHD2), EC 1.3.1.76, 2.1.1.107
   dihydrosirohydrochlorin + NAD+ → H+ + NADH + sirohydrochlorin  (cytoplasm)
   Genes: 435832.3.551_1_2.peg or 435832.3.551_1_2.peg
   MetaNetX MNXR69898

11. sirohydrochlorin ferrochelatase (SHCHF), EC 2.1.1.107, 1.3.1.76, 4.99.1.4
   Fe2+ + sirohydrochlorin → 3 H+ + Siroheme  (cytoplasm)
   Genes: WP_003746452.1 or HMPREF0604_RS02545
   MetaNetX MNXR69900

Genes: HMPREF0604_RS05410, HMPREF0604_RS08240, 435832.3.1145_29.peg, HMPREF0604_RS02545, 435832.3.551_1_2.peg, WP_003746452.1